Organism: Homo sapiens
Modification: phosphorylation
Evidence: text mining, prediction, high-throughput screens or automatic expansion of pathway diagrams; not curated as such by hand; the effect may be indirect

Proteins and sites reported downstream:
- RELA: Ser536 [REACH; PMID 23588592]

Upstream protein: BRINP1
Protein name: BMP/retinoic acid-inducible neural-specific protein 1